AGORA2 Enterobacter roggenkampii 35734: Alanine and aspartate metabolism
Organism: Enterobacter roggenkampii 35734
10 reactions and 13 genes.

1. Alanine glyoxylate aminotransferase (irreversible), EC 2.6.1.44
   L-alanine + glyoxylate => Glycine + Pyruvate  (cytosol)
   Genes: LI67_RS09030 and LI67_RS09030

2. Alanine Racemase, EC 5.1.1.1
   L-alanine <=> D-alanine  (cytosol)
   Genes: LI67_RS02380 or LI67_RS12545

3. D-alanine--D-alanine ligase (EC 6.3.2.4)
   2 D-alanine + ATP => ADP + D-Alanyl-D-alanine + H+ + phosphate  (cytosol)

4. D-Amino acid dehydrogenase, EC 1.4.99.1
   D-alanine + FAD + H2O => FADH2 + Ammonium + Pyruvate  (cytosol)
   Genes: LI67_RS12540

5. Argininosuccinate Synthase, EC 6.3.4.5
   L-aspartate + ATP + L-citrulline => AMP + N(omega)-(L-Arginino)succinate + H+ + Diphosphate  (cytosol)
   Genes: LI67_RS21205

6. Argininosuccinate Lyase, EC 4.3.2.1
   N(omega)-(L-Arginino)succinate <=> L-arginine + Fumarate  (cytosol)
   Genes: LI67_RS23605

7. Asparagine Synthase (Glutamine-Hydrolysing), EC 6.3.5.4
   L-aspartate + ATP + L-glutamine + H2O => AMP + L-asparagine + L-glutamate + H+ + Diphosphate  (cytosol)
   Genes: LI67_RS07035

8. Aspartate Transaminase, EC 2.6.1.1
   2-Oxoglutarate + L-aspartate <=> L-glutamate + Oxaloacetate  (cytosol)
   Genes: LI67_RS06005 or LI67_RS08380 or LI67_RS03710 or LI67_RS14770

9. asparagine synthetase, EC 6.3.1.1
   L-aspartate + ATP + Ammonium => AMP + L-asparagine + H+ + Diphosphate  (cytosol)
   Genes: LI67_RS24350

10. L-aspartase, EC 4.3.1.1
   L-aspartate => Fumarate + Ammonium  (cytosol)
   Genes: LI67_RS02845